A KEGG organism pathway
Organism: Flavobacterium agricola (Prokaryotes > Bacteria > Bacteroidota > Flavobacterium)
The steps and any description are KEGG's general ones. This genome's genes are matched to them by orthology.
Only part of this genome's gene assignments is listed here.

## Reaction sequence 1 (genes listed for only part of it)
1) 3-Phospho-D-glycerate => 3-Phosphonooxypyruvate. 3-Phospho-D-glycerate + NAD+ <=> 3-Phosphonooxypyruvate + NADH + H+ (R01513, EC 1.1.1.95). Catalysed by D-3-phosphoglycerate dehydrogenase / 2-oxoglutarate reductase: K5I29_04945, K5I29_08080, K5I29_11930.
2) 3-Phosphonooxypyruvate => O-Phospho-L-serine. O-Phospho-L-serine + 2-Oxoglutarate <=> 3-Phosphonooxypyruvate + L-Glutamate (R04173, EC 2.6.1.52). Catalysed by phosphoserine aminotransferase: serC (K5I29_04940).
3) O-Phospho-L-serine => L-Serine. Reaction R00582.

## Reaction sequence 2 (genes listed for only part of it)
1) Formaldehyde => Glycerone. Reaction R01440.
2) Glycerone => Glycerone phosphate. Reaction R01011.
3) Glycerone phosphate <=> D-Fructose 1,6-bisphosphate. D-Fructose 1,6-bisphosphate <=> Glycerone phosphate + D-Glyceraldehyde 3-phosphate (R01068, EC 4.1.2.13). Catalysed by fructose-bisphosphate aldolase, class II: fbaA (K5I29_13050).
4) D-Fructose 1,6-bisphosphate => D-Fructose 6-phosphate. D-Fructose 1,6-bisphosphate + H2O <=> D-Fructose 6-phosphate + Orthophosphate (R00762, EC 3.1.3.11). Catalysed by fructose-1,6-bisphosphatase I: fbp (K5I29_12095).

## Further reactions
- Glycine => L-Serine. 5,10-Methylenetetrahydrofolate + Glycine + H2O <=> Tetrahydrofolate + L-Serine (R00945, EC 2.1.2.1). Catalysed by glycine hydroxymethyltransferase: K5I29_06785.
- 2-Phospho-D-glycerate <=> Phosphoenolpyruvate. 2-Phospho-D-glycerate <=> Phosphoenolpyruvate + H2O (R00658, EC 4.2.1.11). Catalysed by enolase 1/2/3: eno (K5I29_00210).
- Oxaloacetate => (S)-Malate. (S)-Malate + NAD+ <=> Oxaloacetate + NADH + H+ (R00342, EC 1.1.1.37). Catalysed by malate dehydrogenase: K5I29_09940.
- Acetate <=> Acetyl-CoA. ATP + Acetate + CoA <=> AMP + Diphosphate + Acetyl-CoA (R00235, EC 6.2.1.1). Catalysed by acetyl-CoA synthetase: acs (K5I29_03955).
- (2R)-3-Sulfolactate => 3-Sulfopyruvate. (2R)-3-Sulfolactate + NAD+ <=> 3-Sulfopyruvate + NADH + H+ (R07136, EC 1.1.1.37). Catalysed by malate dehydrogenase: K5I29_09940.
- D-Fructose 6-phosphate => D-Fructose 1,6-bisphosphate. ATP + D-Fructose 6-phosphate <=> ADP + D-Fructose 1,6-bisphosphate (R00756, EC 2.7.1.11). Catalysed by 6-phosphofructokinase 1: pfkA (K5I29_03820).
- L-Serine => 5,10-Methylenetetrahydromethanopterin. L-Serine + 5,6,7,8-Tetrahydromethanopterin <=> 5,10-Methylenetetrahydromethanopterin + Glycine + H2O (R09099, EC 2.1.2.1). Catalysed by glycine hydroxymethyltransferase: K5I29_06785.
- 2-Phospho-D-glycerate <=> 3-Phospho-D-glycerate (R01518, EC 5.4.2.12). Catalysed by 2,3-bisphosphoglycerate-independent phosphoglycerate mutase: gpmI (K5I29_09070).

This pathway is Methane metabolism - Flavobacterium agricola.
KEGG pathway fag00680
Class: Metabolism > Energy metabolism

Methane is metabolized principally by methanotrophs and methanogens in the global carbon cycle. Methanotrophs consume methane as the only source of carbon, while methanogens produce methane as a metabolic byproduct. Methylotrophs, which are microorganisms that can obtain energy for growth by oxidizing one-carbon compounds, such as methanol and methane, are situated between methanotrophs and methanogens. Methanogens can obtain energy for growth by converting a limited number of substrates to methane under anaerobic conditions. Three types of methanogenic pathways are known: CO2 to methane, methanol to methane, and acetate to methane. Methanogens use 2-mercaptoethanesulfonate (CoM; coenzyme M) as the terminal methyl carrier in methanogenesis and have four enzymes for CoM biosynthesis. Coenzyme B-Coenzyme M heterodisulfide reductase (Hdr), requiring for the final reaction steps of methanogenic pathway, is divided into two types: cytoplasmic HdrABC in most methanogens and membrane-bound HdrED in Methanosarcina species. In methanotrophs and methyltrophs methane is oxidized to form formaldehyde, which is at the diverging point for further oxidation to CO2 for energy source and assimilation for biosynthesis. There are three pathways that convert formaldehyde to C2 or C3 compounds: serine pathway, ribulose monophosphate pathway, and xylulose monophosphate pathway. The first two pathways are found in prokaryotes and the third is found in yeast. As a special case of methylotrophs, various amines can be used as carbon sources in trimethylamine metabolism.
